Pentose phosphate pathway - Simiduia litorea
KEGG pathway slio00030
Organism: Simiduia litorea (Prokaryotes > Bacteria > other Gammaproteobacteria > Simiduia)
Projected from a reference pathway through KEGG orthologs, so not all of it need apply to this organism.
Only part of this genome's gene assignments is listed here.
Class: Metabolism > Carbohydrate metabolism

## Pentose phosphate pathway, oxidative phase, glucose-6P => ribulose-5P (module M00006, complete in this genome)
1) beta-D-Glucose 6-phosphate => D-Glucono-1,5-lactone 6-phosphate. beta-D-Glucose 6-phosphate + NADP+ <=> D-Glucono-1,5-lactone 6-phosphate + NADPH + H+ (R02736, EC 1.1.1.363, 1.1.1.49). Catalysed by glucose-6-phosphate 1-dehydrogenase: zwf (R50072_13270). Alternatively: beta-D-Glucose 6-phosphate + NAD+ <=> D-Glucono-1,5-lactone 6-phosphate + NADH + H+ (R10907, EC 1.1.1.363). Catalysed by glucose-6-phosphate 1-dehydrogenase: zwf.
2) D-Glucono-1,5-lactone 6-phosphate => 6-Phospho-D-gluconate. D-Glucono-1,5-lactone 6-phosphate + H2O <=> 6-Phospho-D-gluconate (R02035, EC 3.1.1.31). Catalysed by 6-phosphogluconolactonase: pgl (R50072_13280).
3) 6-Phospho-D-gluconate => D-Ribulose 5-phosphate. 6-Phospho-D-gluconate + NADP+ <=> D-Ribulose 5-phosphate + CO2 + NADPH + H+ (R01528, EC 1.1.1.44). Catalysed by 6-phosphogluconate dehydrogenase: gndA (R50072_07040). Alternatively: 6-Phospho-D-gluconate + NAD+ <=> D-Ribulose 5-phosphate + CO2 + NADH + H+ (R10221, EC 1.1.1.343). Catalysed by 6-phosphogluconate dehydrogenase: gndA.

## Pentose phosphate pathway, non-oxidative phase, fructose-6P => ribose-5P (module M00007, complete in this genome)
1) D-Fructose 6-phosphate + D-Glyceraldehyde 3-phosphate <=> D-Erythrose 4-phosphate + D-Xylulose 5-phosphate (R01067, EC 2.2.1.1). Catalysed by transketolase: tkt (R50072_36250).
2) D-Erythrose 4-phosphate + D-Fructose 6-phosphate <=> Sedoheptulose 7-phosphate + D-Glyceraldehyde 3-phosphate. Reaction R08575.
3) Sedoheptulose 7-phosphate + D-Glyceraldehyde 3-phosphate <=> D-Ribose 5-phosphate + D-Xylulose 5-phosphate (R01641, EC 2.2.1.1). Catalysed by transketolase: tkt.
4) D-Xylulose 5-phosphate <=> D-Ribulose 5-phosphate. D-Ribulose 5-phosphate <=> D-Xylulose 5-phosphate (R01529, EC 5.1.3.1). Catalysed by ribulose-phosphate 3-epimerase: rpe (R50072_31300).
5) D-Ribulose 5-phosphate <=> D-Ribose 5-phosphate. D-Ribose 5-phosphate <=> D-Ribulose 5-phosphate (R01056, EC 5.3.1.6). Catalysed by ribose 5-phosphate isomerase A: rpiA (R50072_33200).

## Entner-Doudoroff pathway, glucose-6P => glyceraldehyde-3P + pyruvate (module M00008, complete in this genome)
1) beta-D-Glucose 6-phosphate => D-Glucono-1,5-lactone 6-phosphate. Reaction R02736 (zwf), as in step 1 of module M00006.
2) D-Glucono-1,5-lactone 6-phosphate => 6-Phospho-D-gluconate. Reaction R02035 (pgl), as in step 2 of module M00006.
3) 6-Phospho-D-gluconate => 2-Dehydro-3-deoxy-6-phospho-D-gluconate. 6-Phospho-D-gluconate <=> 2-Dehydro-3-deoxy-6-phospho-D-gluconate + H2O (R02036, EC 4.2.1.12). Catalysed by phosphogluconate dehydratase: edd (R50072_13290).
4) 2-Dehydro-3-deoxy-6-phospho-D-gluconate <=> D-Glyceraldehyde 3-phosphate + Pyruvate (R05605, EC 4.1.2.14). Catalysed by 2-dehydro-3-deoxyphosphogluconate aldolase / (4S)-4-hydroxy-2-oxoglutarate aldolase: eda (R50072_13310).

## Pentose phosphate pathway (Pentose phosphate cycle) (module M00004, partly present)
1) beta-D-Glucose 6-phosphate => D-Glucono-1,5-lactone 6-phosphate. Reaction R02736 (zwf), as in step 1 of module M00006. Alternatively: Reaction R10907 (zwf), as in step 1 of module M00006.
2) D-Glucono-1,5-lactone 6-phosphate => 6-Phospho-D-gluconate. Reaction R02035 (pgl), as in step 2 of module M00006.
3) 6-Phospho-D-gluconate => D-Ribulose 5-phosphate. Reaction R01528 (gndA), as in step 3 of module M00006. Alternatively: Reaction R10221 (gndA), as in step 3 of module M00006.
4) D-Ribulose 5-phosphate <=> D-Xylulose 5-phosphate. Reaction R01529 (rpe), as in step 4 of module M00007.
5) From the product of step 3: D-Ribulose 5-phosphate <=> D-Ribose 5-phosphate. Reaction R01056 (rpiA), as in step 5 of module M00007.
6) D-Ribose 5-phosphate + D-Xylulose 5-phosphate <=> Sedoheptulose 7-phosphate + D-Glyceraldehyde 3-phosphate. Reaction R01641 (tkt), as in step 3 of module M00007.
7) Sedoheptulose 7-phosphate + D-Glyceraldehyde 3-phosphate <=> D-Erythrose 4-phosphate + D-Fructose 6-phosphate. Reaction R08575.
8) D-Erythrose 4-phosphate + D-Xylulose 5-phosphate <=> D-Fructose 6-phosphate + D-Glyceraldehyde 3-phosphate. Reaction R01067 (tkt), as in step 1 of module M00007.
9) D-Fructose 6-phosphate <=> alpha-D-Glucose 6-phosphate. alpha-D-Glucose 6-phosphate <=> D-Fructose 6-phosphate (R13199, EC 5.3.1.9). Catalysed by glucose-6-phosphate isomerase: pgi_1 (R50072_01010), pgi_2 (R50072_13220), pgi_3 (R50072_21640).
10) alpha-D-Glucose 6-phosphate <=> beta-D-Glucose 6-phosphate (R02739, EC 5.3.1.9). Catalysed by glucose-6-phosphate isomerase: pgi_1, pgi_2, pgi_3.

## Formaldehyde assimilation, ribulose monophosphate pathway (module M00345, partly present)
1) D-Ribulose 5-phosphate + Formaldehyde <=> D-arabino-Hex-3-ulose 6-phosphate. Reaction R05338.
2) D-arabino-Hex-3-ulose 6-phosphate <=> D-Fructose 6-phosphate. Reaction R05339.
3) D-Fructose 6-phosphate => D-Fructose 1,6-bisphosphate. ATP + D-Fructose 6-phosphate <=> ADP + D-Fructose 1,6-bisphosphate (R00756, EC 2.7.1.11). Catalysed by ATP-dependent phosphofructokinase / diphosphate-dependent phosphofructokinase: R50072_28960.
4) D-Fructose 1,6-bisphosphate <=> D-Glyceraldehyde 3-phosphate. D-Fructose 1,6-bisphosphate <=> Glycerone phosphate + D-Glyceraldehyde 3-phosphate (R01068, EC 4.1.2.13). Catalysed by fructose-bisphosphate aldolase, class II: fba (R50072_36220).

## Further reactions
- D-Ribose 5-phosphate <=> 5-Phospho-alpha-D-ribose 1-diphosphate. ATP + D-Ribose 5-phosphate <=> AMP + 5-Phospho-alpha-D-ribose 1-diphosphate (R01049, EC 2.7.6.1). Catalysed by ribose-phosphate pyrophosphokinase: R50072_04460.
- 2-Dehydro-3-deoxy-D-gluconate => 2-Dehydro-3-deoxy-6-phospho-D-gluconate. ATP + 2-Dehydro-3-deoxy-D-gluconate <=> ADP + 2-Dehydro-3-deoxy-6-phospho-D-gluconate (R01541, EC 2.7.1.45). Catalysed by 2-dehydro-3-deoxygluconokinase: R50072_33680, R50072_34260.
- D-Fructose 6-phosphate <=> D-Fructose 1,6-bisphosphate. Diphosphate + D-Fructose 6-phosphate <=> Orthophosphate + D-Fructose 1,6-bisphosphate (R00764, EC 2.7.1.90). Catalysed by ATP-dependent phosphofructokinase / diphosphate-dependent phosphofructokinase: R50072_28960.
- alpha-D-Glucose 6-phosphate <=> beta-D-Fructose 6-phosphate (R02740, EC 5.3.1.9). Catalysed by glucose-6-phosphate isomerase: pgi_1, pgi_2, pgi_3.
- D-Glucono-1,5-lactone => D-Gluconic acid. D-Glucono-1,5-lactone + H2O <=> D-Gluconic acid (R01519, EC 3.1.1.17). Catalysed by gluconolactonase: R50072_34410.
- alpha-D-Ribose 1-phosphate <=> D-Ribose 5-phosphate (R01057, EC 5.4.2.2). Catalysed by phosphoglucomutase: pgm (R50072_21480); phosphomannomutase / phosphoglucomutase: R50072_38970.

## Modules complete in this genome
- PRPP biosynthesis, ribose-5P => PRPP (M00005)
- Pentose phosphate pathway, oxidative phase, glucose-6P => ribulose-5P (M00006)
- Pentose phosphate pathway, non-oxidative phase, fructose-6P => ribose-5P (M00007)
- Entner-Doudoroff pathway, glucose-6P => glyceraldehyde-3P + pyruvate (M00008)
